DUMP biosynthesis in Sediminivirga luteola

Class: Pyrimidine metabolism. Proteins placed by automatic annotation (unreviewed entries).

Sub-pathway: dUMP from dCTP
Step 1 of 1: dCTP deaminase (dUMP-forming) (EC 3.5.4.30). Genes: dcd (GCM10011333_06640, A0A8J2XE42)
  dCTP + 2 H2O = dUMP + NH4(+) + diphosphate [RHEA:19205]

Sub-pathway: dUMP from dCTP (dUTP route)
Step 2 of 2: dUTP diphosphatase (EC 3.6.1.23). Genes: dut (GCM10011333_08850, A0A8J2XKB1)
  dUTP + H2O = dUMP + diphosphate + H(+) [RHEA:10248]
